Organism: Magnolia biondii
Source: MapMan bin assignment (PLAZA 5.0)

COMPASS trimethylation complex (7):
MBI04_g36449_MAGBIO, MBI09_g45311_MAGBIO, MBI10_g39275_MAGBIO, MBI16_g14436_MAGBIO, MBI16_g14668_MAGBIO, MBI17_g23181_MAGBIO, MBI19_g09239_MAGBIO

Class-I methyltransferase activities (11):
MBI01_g16645_MAGBIO, MBI04_g06218_MAGBIO, MBI04_g25319_MAGBIO, MBI04_g41767_MAGBIO, MBI05_g37047_MAGBIO, MBI12_g09299_MAGBIO, MBI16_g12474_MAGBIO, MBI16_g31781_MAGBIO, MBI18_g10585_MAGBIO, MBI18_g30687_MAGBIO, MBI19_g07234_MAGBIO

Class-II methyltransferase (3):
MBI03_g13487_MAGBIO, MBI07_g11065_MAGBIO, MBI15_g07483_MAGBIO

Class-III methyltransferase (8):
MBI01_g32850_MAGBIO, MBI04_g09733_MAGBIO, MBI06_g08469_MAGBIO, MBI07_g07102_MAGBIO, MBI18_g07895_MAGBIO, MBI18_g19140_MAGBIO, MBI18_g23508_MAGBIO, MBI18_g41217_MAGBIO

Class-IV methyltransferase (2):
MBI17_g31490_MAGBIO, MBI12_g43642_MAGBIO

Class-V methyltransferase (4):
MBI11_g23646_MAGBIO, MBI16_g10970_MAGBIO, MBI10_g30715_MAGBIO, MBI07_g12936_MAGBIO

AOD group demethylase activities (4):
MBI05_g02442_MAGBIO, MBI05_g16278_MAGBIO, MBI05_g39688_MAGBIO, MBI11_g42353_MAGBIO

JmjC group demethylase activities (20):
MBI01_g05106_MAGBIO, MBI01_g41296_MAGBIO, MBI02_g33236_MAGBIO, MBI03_g13818_MAGBIO, MBI03_g34598_MAGBIO, MBI03_g34599_MAGBIO, MBI04_g32197_MAGBIO, MBI05_g40563_MAGBIO, MBI06_g44794_MAGBIO, MBI07_g16915_MAGBIO, MBI07_g40038_MAGBIO, MBI07_g40677_MAGBIO, MBI09_g14907_MAGBIO, MBI15_g00656_MAGBIO, MBI16_g00835_MAGBIO, MBI16_g14603_MAGBIO, MBI16_g23863_MAGBIO, MBI18_g13999_MAGBIO, MBI18_g26026_MAGBIO, MBI19_g13123_MAGBIO

Reader activities (3):
MBI01_g33893_MAGBIO, MBI04_g46410_MAGBIO, MBI19_g03282_MAGBIO

MapMan bin: Chromatin organisation > post-translational histone modification > histone lysine methylation
Identifier: 12.3.3
Parent bin: Chromatin organisation > post-translational histone modification
Child terms with annotated genes: Chromatin organisation > post-translational histone modification > histone lysine methylation > COMPASS histone trimethylation complex (7); Chromatin organisation > post-translational histone modification > histone lysine methylation > class-I histone methyltransferase activities (11); Chromatin organisation > post-translational histone modification > histone lysine methylation > class-II histone methyltransferase (ASH) (3); Chromatin organisation > post-translational histone modification > histone lysine methylation > class-III histone methyltransferase (Trithorax) (8); Chromatin organisation > post-translational histone modification > histone lysine methylation > class-IV histone methyltransferase (ATXR) (2); Chromatin organisation > post-translational histone modification > histone lysine methylation > class-V histone methyltransferase (Suvar) (4); Chromatin organisation > post-translational histone modification > histone lysine methylation > AOD group histone demethylase activities (4); Chromatin organisation > post-translational histone modification > histone lysine methylation > JmjC group histone demethylase activities (20); Chromatin organisation > post-translational histone modification > histone lysine methylation > histone methylation reader activities (3)
